Cofactor and Prosthetic Group Biosynthesis in Candidatus Liberibacter americanus str. Sao Paulo
Subsystem of KBase model GCF_000496595.1, a genome-scale metabolic model of Candidatus Liberibacter americanus str. Sao Paulo. It holds 3 reactions and 2 genes.
The model file names no subsystems; reactions are grouped by the subsystem or pathway that their identifiers have in BiGG, VMH, KEGG or MetaCyc, so a group may be only a fragment of its pathway.

reaction | equation | compartment | EC | gene rule | PMID
Biotin synthase | S-Adenosyl-L-methionine + S + Dethiobiotin → L-Methionine + H+ + BIOT + 5'-Deoxyadenosine | cytosol | 2.8.1.6 | LAM_RS00575 | -
thiazole phosphate synthesis | ATP + L-Tyrosine + L-Cysteine + 1-deoxy-D-xylulose5-phosphate → H2O + CO2 + PPi + AMP + L-Alanine + 2 H+ + 4-Methyl-5--2-phosphoethyl-thiazole + 4-Hydroxy-benzylalcohol | cytosol | - | LAM_RS03070 | -
S-adenosylmethione:2-demethylmenaquinone methyltransferase | S-Adenosyl-L-methionine + 2-Demethylmenaquinone 8 → S-Adenosyl-homocysteine + H+ + Menaquinone 8 | cytosol | - | - | -